A KEGG organism pathway
Organism: Proteus terrae subsp. cibarius (Prokaryotes > Bacteria > Enterobacteria > Proteus)
Derived from the reference map by orthology, which does not show that the pathway is active here.

[Reaction sequence 1 (genes listed for only part of it)]
Step 1: Sulfur-carrier protein => Adenylyl-[sulfur-carrier protein]. Sulfur-carrier protein + ATP <=> Adenylyl-[sulfur-carrier protein] + Diphosphate (R07459, EC 2.7.7.73). Catalysed by sulfur carrier protein ThiS adenylyltransferase: F9282_18065.
Step 2: Adenylyl-[sulfur-carrier protein] => Thiocarboxy-[sulfur-carrier protein]. [Enzyme]-S-sulfanylcysteine + Adenylyl-[sulfur-carrier protein] + Reduced acceptor <=> AMP + Thiocarboxy-[sulfur-carrier protein] + [Enzyme]-cysteine + Acceptor (R07461, EC 2.8.1.4). Catalysed by tRNA uracil 4-sulfurtransferase: thiI (F9282_03250).
Step 3: New starting compound: L-Tyrosine => Iminoglycine. L-Tyrosine + S-Adenosyl-L-methionine + Reduced acceptor <=> Iminoglycine + 4-Cresol + 5'-Deoxyadenosine + L-Methionine + Acceptor (R10246, EC 4.1.99.19). Catalysed by 2-iminoacetate synthase: thiH (F9282_18080).
Step 4: 1-Deoxy-D-xylulose 5-phosphate + Iminoglycine + Thiocarboxy-[sulfur-carrier protein] => 2-[(2R,5Z)-2-Carboxy-4-methylthiazol-5(2H)-ylidene]ethyl phosphate. 1-Deoxy-D-xylulose 5-phosphate + Iminoglycine + Thiocarboxy-[sulfur-carrier protein] <=> 2-[(2R,5Z)-2-Carboxy-4-methylthiazol-5(2H)-ylidene]ethyl phosphate + Sulfur-carrier protein + 2 H2O (R10247, EC 2.8.1.10). Catalysed by thiazole synthase: F9282_18075.
Step 5: 2-[(2R,5Z)-2-Carboxy-4-methylthiazol-5(2H)-ylidene]ethyl phosphate => 2-(2-Carboxy-4-methylthiazol-5-yl)ethyl phosphate. Reaction R09977. No gene is listed for this step.
Step 6: New starting compound: Aminoimidazole ribotide => 4-Amino-2-methyl-5-(phosphooxymethyl)pyrimidine. Aminoimidazole ribotide + S-Adenosyl-L-methionine <=> 4-Amino-2-methyl-5-(phosphooxymethyl)pyrimidine + 5'-Deoxyadenosine + L-Methionine + Formate + CO (R03472, EC 4.1.99.17). Catalysed by phosphomethylpyrimidine synthase: thiC (F9282_18055).
Step 7: 4-Amino-2-methyl-5-(phosphooxymethyl)pyrimidine => 4-Amino-5-hydroxymethyl-2-methylpyrimidine diphosphate. ATP + 4-Amino-2-methyl-5-(phosphooxymethyl)pyrimidine <=> ADP + 4-Amino-5-hydroxymethyl-2-methylpyrimidine diphosphate (R04509, EC 2.7.4.7). Catalysed by hydroxymethylpyrimidine/phosphomethylpyrimidine kinase: thiD (F9282_11495).
Step 8: 4-Amino-5-hydroxymethyl-2-methylpyrimidine diphosphate + 2-(2-Carboxy-4-methylthiazol-5-yl)ethyl phosphate => Thiamin monophosphate. 4-Amino-5-hydroxymethyl-2-methylpyrimidine diphosphate + 2-(2-Carboxy-4-methylthiazol-5-yl)ethyl phosphate <=> Thiamin monophosphate + Diphosphate + CO2 (R10712, EC 2.5.1.3). Catalysed by thiamine-phosphate pyrophosphorylase: thiE (F9282_18060).
Step 9: Thiamin monophosphate => Thiamin diphosphate. ATP + Thiamin monophosphate <=> ADP + Thiamin diphosphate (R00617, EC 2.7.4.16). Catalysed by thiamine-monophosphate kinase: thiL (F9282_03195).

[Reaction sequence 2 (genes listed for only part of it)]
Step 1: 5-(2-Hydroxyethyl)-4-methylthiazole => 4-Methyl-5-(2-phosphooxyethyl)thiazole. Reaction R04448. No gene is listed for this step.
Step 2: New starting compound: 4-Amino-5-hydroxymethyl-2-methylpyrimidine => 4-Amino-2-methyl-5-(phosphooxymethyl)pyrimidine. ATP + 4-Amino-5-hydroxymethyl-2-methylpyrimidine <=> ADP + 4-Amino-2-methyl-5-(phosphooxymethyl)pyrimidine (R03471, EC 2.7.1.49). Catalysed by hydroxymethylpyrimidine/phosphomethylpyrimidine kinase: thiD.
Step 3: 4-Amino-2-methyl-5-(phosphooxymethyl)pyrimidine => 4-Amino-5-hydroxymethyl-2-methylpyrimidine diphosphate. Reaction R04509 (thiD), as in step 7 of reaction sequence 1.
Step 4: 4-Amino-5-hydroxymethyl-2-methylpyrimidine diphosphate + 4-Methyl-5-(2-phosphooxyethyl)thiazole => Thiamin monophosphate. 4-Amino-5-hydroxymethyl-2-methylpyrimidine diphosphate + 4-Methyl-5-(2-phosphooxyethyl)thiazole <=> Diphosphate + Thiamin monophosphate (R03223, EC 2.5.1.3). Catalysed by thiamine-phosphate pyrophosphorylase: thiE.

[Further reactions]
- Thiamin monophosphate => Thiamine. Thiamin monophosphate + H2O <=> Thiamine + Orthophosphate (R02135, EC 3.1.3.1, 3.1.3.100). Catalysed by alkaline phosphatase: phoA (F9282_16720); ribosome biogenesis GTPase / thiamine phosphate phosphatase: rsgA (F9282_01150).
- Thiamin diphosphate => Thiamin monophosphate. Thiamin diphosphate + H2O <=> Thiamin monophosphate + Orthophosphate (R00615, EC 3.6.1.-). Catalysed by ribosome biogenesis GTPase / thiamine phosphate phosphatase: rsgA.
- Thiamin diphosphate => Thiamin triphosphate. Thiamin diphosphate + ADP <=> Thiamin triphosphate + AMP (R11319, EC 2.7.4.3). Catalysed by adenylate kinase: F9282_14795.
- Thiamine => Thiamin monophosphate. ATP + Thiamine <=> ADP + Thiamin monophosphate (R02134, EC 2.7.1.89). Catalysed by thiamine kinase: F9282_07595.
- D-Glyceraldehyde 3-phosphate + Pyruvate => 1-Deoxy-D-xylulose 5-phosphate. Pyruvate + D-Glyceraldehyde 3-phosphate <=> 1-Deoxy-D-xylulose 5-phosphate + CO2 (R05636, EC 2.2.1.7). Catalysed by 1-deoxy-D-xylulose-5-phosphate synthase: F9282_03235.
- [Enzyme]-cysteine + L-Cysteine => [Enzyme]-S-sulfanylcysteine. [Enzyme]-cysteine + L-Cysteine <=> [Enzyme]-S-sulfanylcysteine + L-Alanine (R07460, EC 2.8.1.7). Catalysed by cysteine desulfurase: F9282_13065.

The pathway described above: Thiamine metabolism - Proteus terrae subsp. cibarius
KEGG pathway pcib00730
Class: Metabolism > Metabolism of cofactors and vitamins

[Modules complete in this genome]
- Thiamine biosynthesis, prokaryotes, AIR (+ DXP/tyrosine) => TMP/TPP (M00127)
